Organism: Vanrija humicola. Proteins placed by automatic annotation (unreviewed entries).

Other members. Genes: VHUM_03041 (A0A7D8UZH2), VHUM_03492 (A0A7D8YUM7), VHUM_00904 (A0A7D8ZXU3)

Pathway: glycerol degradation via glycerol kinase pathway (polyol metabolism) in Vanrija humicola.
